Entner-Doudoroff pathway in Azospirillum doebereinerae

Class: Carbohydrate metabolism. Proteins placed by automatic annotation (unreviewed entries).

Member: phosphogluconate dehydratase (EC 4.2.1.12). Genes: edd (EJ913_28900, A0A433J0F5)
  6-phospho-D-gluconate = 2-dehydro-3-deoxy-6-phospho-D-gluconate + H2O [RHEA:17277]
